AGORA2 Lachnospiraceae nov ERR1203950: Exchange/demand reaction
Organism: Lachnospiraceae nov ERR1203950
106 reactions and 116 genes.
Reactions are grouped by the subsystem they have in other AGORA2 strains.

- ATP + Water -> ADP + proton + hydrogenphosphate in the cytoplasm. Demand for ATP, Cytosolic, no gene assigned.
- -> DNA replication in the cytoplasm. DNA replication, encoded by (ERR1203950.contigs.RAST.CDS.2782 or ERR1203950.contigs.RAST.CDS.484) and ERR1203950.contigs.RAST.CDS.378 and (ERR1203950.contigs.RAST.CDS.1393 or ERR1203950.contigs.RAST.CDS.684) and ERR1203950.contigs.RAST.CDS.231 and ERR1203950.contigs.RAST.CDS.1931 and unknown gene and ERR1203950.contigs.RAST.CDS.1507 and (ERR1203950.contigs.RAST.CDS.2778 or ERR1203950.contigs.RAST.CDS.1934) and unknown gene and (ERR1203950.contigs.RAST.CDS.2777 or ERR1203950.contigs.RAST.CDS.1935) and ERR1203950.contigs.RAST.CDS.412 and ERR1203950.contigs.RAST.CDS.1930 and unknown gene and ERR1203950.contigs.RAST.CDS.741 and (ERR1203950.contigs.RAST.CDS.2962 or ERR1203950.contigs.RAST.CDS.1270) and (ERR1203950.contigs.RAST.CDS.1452 or ERR1203950.contigs.RAST.CDS.1058) and ERR1203950.contigs.RAST.CDS.3117 and (ERR1203950.contigs.RAST.CDS.1420 or ERR1203950.contigs.RAST.CDS.1301 or ERR1203950.contigs.RAST.CDS.3046 or ERR1203950.contigs.RAST.CDS.3280 or ERR1203950.contigs.RAST.CDS.326 or ERR1203950.contigs.RAST.CDS.565) and unknown gene and ERR1203950.contigs.RAST.CDS.2719 and ERR1203950.contigs.RAST.CDS.896 and (ERR1203950.contigs.RAST.CDS.1968 or ERR1203950.contigs.RAST.CDS.3089 or ERR1203950.contigs.RAST.CDS.917) and ERR1203950.contigs.RAST.CDS.2720.
- -> Protein biosynthesis in the cytoplasm. Protein biosynthesis, encoded by ERR1203950.contigs.RAST.CDS.1998 and unknown gene and ERR1203950.contigs.RAST.CDS.594 and ERR1203950.contigs.RAST.CDS.1747 and ERR1203950.contigs.RAST.CDS.1665 and ERR1203950.contigs.RAST.CDS.1672 and ERR1203950.contigs.RAST.CDS.1761 and ERR1203950.contigs.RAST.CDS.1252 and ERR1203950.contigs.RAST.CDS.3024 and ERR1203950.contigs.RAST.CDS.2767 and ERR1203950.contigs.RAST.CDS.1451 and ERR1203950.contigs.RAST.CDS.1658 and ERR1203950.contigs.RAST.CDS.3034 and ERR1203950.contigs.RAST.CDS.1996 and ERR1203950.contigs.RAST.CDS.3033 and ERR1203950.contigs.RAST.CDS.3037 and ERR1203950.contigs.RAST.CDS.1664 and ERR1203950.contigs.RAST.CDS.1656 and ERR1203950.contigs.RAST.CDS.1684 and ERR1203950.contigs.RAST.CDS.3118 and ERR1203950.contigs.RAST.CDS.1806 and ERR1203950.contigs.RAST.CDS.3000 and ERR1203950.contigs.RAST.CDS.31 and ERR1203950.contigs.RAST.CDS.1669 and ERR1203950.contigs.RAST.CDS.1907 and ERR1203950.contigs.RAST.CDS.1683 and ERR1203950.contigs.RAST.CDS.1674 and ERR1203950.contigs.RAST.CDS.2934 and ERR1203950.contigs.RAST.CDS.948 and ERR1203950.contigs.RAST.CDS.1251 and ERR1203950.contigs.RAST.CDS.1670 and ERR1203950.contigs.RAST.CDS.3199 and ERR1203950.contigs.RAST.CDS.1667 and ERR1203950.contigs.RAST.CDS.1655 and ERR1203950.contigs.RAST.CDS.1928 and ERR1203950.contigs.RAST.CDS.1676 and ERR1203950.contigs.RAST.CDS.1448 and ERR1203950.contigs.RAST.CDS.452 and ERR1203950.contigs.RAST.CDS.3038 and ERR1203950.contigs.RAST.CDS.1634 and ERR1203950.contigs.RAST.CDS.1679 and ERR1203950.contigs.RAST.CDS.414 and ERR1203950.contigs.RAST.CDS.1681 and ERR1203950.contigs.RAST.CDS.2999 and ERR1203950.contigs.RAST.CDS.3020 and ERR1203950.contigs.RAST.CDS.1682 and unknown gene and ERR1203950.contigs.RAST.CDS.2868 and ERR1203950.contigs.RAST.CDS.2388 and ERR1203950.contigs.RAST.CDS.1453 and ERR1203950.contigs.RAST.CDS.1666 and ERR1203950.contigs.RAST.CDS.2670 and unknown gene and ERR1203950.contigs.RAST.CDS.37 and ERR1203950.contigs.RAST.CDS.1653 and ERR1203950.contigs.RAST.CDS.1751 and ERR1203950.contigs.RAST.CDS.3200 and ERR1203950.contigs.RAST.CDS.1678 and ERR1203950.contigs.RAST.CDS.1997 and ERR1203950.contigs.RAST.CDS.752 and ERR1203950.contigs.RAST.CDS.1671 and ERR1203950.contigs.RAST.CDS.38 and ERR1203950.contigs.RAST.CDS.1591 and ERR1203950.contigs.RAST.CDS.1673 and ERR1203950.contigs.RAST.CDS.36 and ERR1203950.contigs.RAST.CDS.2332 and ERR1203950.contigs.RAST.CDS.2104 and ERR1203950.contigs.RAST.CDS.1675 and ERR1203950.contigs.RAST.CDS.1234 and ERR1203950.contigs.RAST.CDS.1677 and ERR1203950.contigs.RAST.CDS.1657 and ERR1203950.contigs.RAST.CDS.902 and (ERR1203950.contigs.RAST.CDS.1760 or ERR1203950.contigs.RAST.CDS.1995) and ERR1203950.contigs.RAST.CDS.2870 and ERR1203950.contigs.RAST.CDS.1668 and ERR1203950.contigs.RAST.CDS.1680 and ERR1203950.contigs.RAST.CDS.1171.
- -> RNA transcription in the cytoplasm. RNA transcription, encoded by unknown gene and ERR1203950.contigs.RAST.CDS.566 and ERR1203950.contigs.RAST.CDS.3036 and unknown gene and ERR1203950.contigs.RAST.CDS.1654 and ERR1203950.contigs.RAST.CDS.740 and ERR1203950.contigs.RAST.CDS.755 and ERR1203950.contigs.RAST.CDS.1431 and ERR1203950.contigs.RAST.CDS.1927 and ERR1203950.contigs.RAST.CDS.2775 and ERR1203950.contigs.RAST.CDS.3035 and unknown genes.
Boundary reactions, cytoplasm, leaves the system: 4-Hydroxy-benzyl alcohol; 5-deoxyribose; Biotin.
Boundary reactions, cytoplasm, both ways: 4,5-dihydroxy-2,3-pentanedione; Produced biomass; Peptidoglycan polymer (n-1 subunits).
Boundary reactions, extracellular, both ways: meso-2,6-Diaminoheptanedioate; Acetate; N-acetyl-D-glucosamine; Adenosylcobalamin; D-alanine; L-alanine; L-alanyl-L-aspartate; L-alanyl-L-glutamine; L-alanyl-L-glutamate; L-alanylglycine; L-alanyl-L-histidine; L-alanyl-L-leucine; L-alanyl-L-threonine; L-arabinose; Arabinotriose; Arbutin; Arsenobetaine; Biotin; calcium(2+); Cob(I)alamin; Cob(II)alamin; Cadmium; L-cysteinylglycine; Chloride; Carbon dioxide; Co2+; chromate; cytosine; Cu2+; Fe2+; Fe3+; Folate; Formate; D-Fructose; D-Galactose; galactitol; D-Glucosamine; D-glucose; L-glutamine; L-glutamate; Glycine; Glycyl-L-asparagine; Glycyl-L-aspartate; glycine betaine; Glycerol 3-phosphate; Gly-Cys; Glycyl-L-glutamine; Glycyl-L-glutamate; Glycylleucine; Glycyl-L-methionine; Glycylphenylalanine; Glycylproline; Glycyl-L-tyrosine; proton; Water; Hg2+; Hypoxanthine; potassium; D-lactate; L-leucine; Maltose; D-Mannose; L-methionine; L-methionyl-L-alanine; magnesium; Mn2+; D-Mannitol; Menaquinone 7; Sodium; Nicotinate; Ammonium; O2; Lead; L-phenylalanine; Protoheme; hydrogenphosphate; (R)-Pantothenate; L-proline; Putrescine; Riboflavin; Salicin; D-glucitol; L-serine; Siroheme; sulfate; Spermidine; Succinate; Sucrose; Thiamin; Trehalose; thiosulfate(2-); L-tyrosine; uracil; Xanthine; aldehydo-D-xylose; Zinc.

Genes: ERR1203950.contigs.RAST.CDS.2782, ERR1203950.contigs.RAST.CDS.484, ERR1203950.contigs.RAST.CDS.378, ERR1203950.contigs.RAST.CDS.1393, ERR1203950.contigs.RAST.CDS.684, ERR1203950.contigs.RAST.CDS.231, ERR1203950.contigs.RAST.CDS.1931, ERR1203950.contigs.RAST.CDS.1507, ERR1203950.contigs.RAST.CDS.2778, ERR1203950.contigs.RAST.CDS.1934, ERR1203950.contigs.RAST.CDS.2777, ERR1203950.contigs.RAST.CDS.1935, ERR1203950.contigs.RAST.CDS.412, ERR1203950.contigs.RAST.CDS.1930, ERR1203950.contigs.RAST.CDS.741, ERR1203950.contigs.RAST.CDS.2962, ERR1203950.contigs.RAST.CDS.1270, ERR1203950.contigs.RAST.CDS.1452, ERR1203950.contigs.RAST.CDS.1058, ERR1203950.contigs.RAST.CDS.3117, ERR1203950.contigs.RAST.CDS.1420, ERR1203950.contigs.RAST.CDS.1301, ERR1203950.contigs.RAST.CDS.3046, ERR1203950.contigs.RAST.CDS.3280, ERR1203950.contigs.RAST.CDS.326, ERR1203950.contigs.RAST.CDS.565, ERR1203950.contigs.RAST.CDS.2719, ERR1203950.contigs.RAST.CDS.896, ERR1203950.contigs.RAST.CDS.1968, ERR1203950.contigs.RAST.CDS.3089, ERR1203950.contigs.RAST.CDS.917, ERR1203950.contigs.RAST.CDS.2720, ERR1203950.contigs.RAST.CDS.1998, ERR1203950.contigs.RAST.CDS.594, ERR1203950.contigs.RAST.CDS.1747, ERR1203950.contigs.RAST.CDS.1665, ERR1203950.contigs.RAST.CDS.1672, ERR1203950.contigs.RAST.CDS.1761, ERR1203950.contigs.RAST.CDS.1252, ERR1203950.contigs.RAST.CDS.3024, ERR1203950.contigs.RAST.CDS.2767, ERR1203950.contigs.RAST.CDS.1451, ERR1203950.contigs.RAST.CDS.1658, ERR1203950.contigs.RAST.CDS.3034, ERR1203950.contigs.RAST.CDS.1996, ERR1203950.contigs.RAST.CDS.3033, ERR1203950.contigs.RAST.CDS.3037, ERR1203950.contigs.RAST.CDS.1664, ERR1203950.contigs.RAST.CDS.1656, ERR1203950.contigs.RAST.CDS.1684, ERR1203950.contigs.RAST.CDS.3118, ERR1203950.contigs.RAST.CDS.1806, ERR1203950.contigs.RAST.CDS.3000, ERR1203950.contigs.RAST.CDS.31, ERR1203950.contigs.RAST.CDS.1669, ERR1203950.contigs.RAST.CDS.1907, ERR1203950.contigs.RAST.CDS.1683, ERR1203950.contigs.RAST.CDS.1674, ERR1203950.contigs.RAST.CDS.2934, ERR1203950.contigs.RAST.CDS.948, ERR1203950.contigs.RAST.CDS.1251, ERR1203950.contigs.RAST.CDS.1670, ERR1203950.contigs.RAST.CDS.3199, ERR1203950.contigs.RAST.CDS.1667, ERR1203950.contigs.RAST.CDS.1655, ERR1203950.contigs.RAST.CDS.1928, ERR1203950.contigs.RAST.CDS.1676, ERR1203950.contigs.RAST.CDS.1448, ERR1203950.contigs.RAST.CDS.452, ERR1203950.contigs.RAST.CDS.3038, ERR1203950.contigs.RAST.CDS.1634, ERR1203950.contigs.RAST.CDS.1679, ERR1203950.contigs.RAST.CDS.414, ERR1203950.contigs.RAST.CDS.1681, ERR1203950.contigs.RAST.CDS.2999, ERR1203950.contigs.RAST.CDS.3020, ERR1203950.contigs.RAST.CDS.1682, ERR1203950.contigs.RAST.CDS.2868, ERR1203950.contigs.RAST.CDS.2388, ERR1203950.contigs.RAST.CDS.1453, ERR1203950.contigs.RAST.CDS.1666, ERR1203950.contigs.RAST.CDS.2670, ERR1203950.contigs.RAST.CDS.37, ERR1203950.contigs.RAST.CDS.1653, ERR1203950.contigs.RAST.CDS.1751, ERR1203950.contigs.RAST.CDS.3200, ERR1203950.contigs.RAST.CDS.1678, ERR1203950.contigs.RAST.CDS.1997, ERR1203950.contigs.RAST.CDS.752, ERR1203950.contigs.RAST.CDS.1671, ERR1203950.contigs.RAST.CDS.38, ERR1203950.contigs.RAST.CDS.1591, ERR1203950.contigs.RAST.CDS.1673, ERR1203950.contigs.RAST.CDS.36, ERR1203950.contigs.RAST.CDS.2332, ERR1203950.contigs.RAST.CDS.2104, ERR1203950.contigs.RAST.CDS.1675, ERR1203950.contigs.RAST.CDS.1234, ERR1203950.contigs.RAST.CDS.1677, ERR1203950.contigs.RAST.CDS.1657, ERR1203950.contigs.RAST.CDS.902, ERR1203950.contigs.RAST.CDS.1760, ERR1203950.contigs.RAST.CDS.1995, ERR1203950.contigs.RAST.CDS.2870, ERR1203950.contigs.RAST.CDS.1668, ERR1203950.contigs.RAST.CDS.1680, ERR1203950.contigs.RAST.CDS.1171, ERR1203950.contigs.RAST.CDS.566, ERR1203950.contigs.RAST.CDS.3036, ERR1203950.contigs.RAST.CDS.1654, ERR1203950.contigs.RAST.CDS.740, ERR1203950.contigs.RAST.CDS.755, ERR1203950.contigs.RAST.CDS.1431, ERR1203950.contigs.RAST.CDS.1927, ERR1203950.contigs.RAST.CDS.2775, ERR1203950.contigs.RAST.CDS.3035